SNRNP35: predicted functional interactions
Reactome functional interaction network. Organism: Homo sapiens.

SNRNP35 has a predicted functional interaction (classifier score) with SNRPN (0.91).